partial TCA cycle (obligate autotrophs) in Hapterophycus canaliculatus
Subsystem of phaeogem Hapterophycus canaliculatus MALE, a genome-scale metabolic model of Hapterophycus canaliculatus. It holds 5 reactions and 40 genes.

- (S)-malate ⇌ fumarate + H2O in the cytosol. (S)-Malate hydro-lyase, encoded by (H_canaliculatus_M_contigs27522_1_1) or (H_canaliculatus_M_contigs9165_1_1 and H_canaliculatus_M_contigs9165_2_1 and H_canaliculatus_M_contigs47635_1_1) or (H_canaliculatus_M_contigs872_5_1) or (H_canaliculatus_M_contigs2542_1_1) or (H_canaliculatus_M_contigs9165_2_1 and H_canaliculatus_M_contigs47635_1_1) or (H_canaliculatus_M_contigs27085_1_1 and H_canaliculatus_M_contigs27522_1_1) or (H_canaliculatus_M_contigs9165_2_1 and H_canaliculatus_M_contigs9165_1_1 and H_canaliculatus_M_contigs40481_1_1 and H_canaliculatus_M_contigs2542_1_1 and H_canaliculatus_M_contigs47635_1_1) or (H_canaliculatus_M_contigs27085_1_1) or (H_canaliculatus_M_contigs40481_1_1 and H_canaliculatus_M_contigs2542_1_1) or (H_canaliculatus_M_contigs9165_1_1) or (H_canaliculatus_M_contigs40481_1_1) or (H_canaliculatus_M_contigs9165_2_1).
- an electron-transfer quinone + succinate ⇌ an electron-transfer quinol + fumarate in the cytosol. RXN-14971, encoded by (H_canaliculatus_M_contigs4924_1_1) or (H_canaliculatus_M_contigs1494_1_1) or (H_canaliculatus_M_contigs33794_1_1) or (H_canaliculatus_M_contigs68533_1_1) or (H_canaliculatus_M_contigs32348_1_1 and H_canaliculatus_M_contigs11116_1_1 and H_canaliculatus_M_contigs51718_1_1) or (H_canaliculatus_M_contigs2056_1_1) or (H_canaliculatus_M_contigs43380_1_1) or (H_canaliculatus_M_contigs63504_1_1 and H_canaliculatus_M_contigs42719_1_1) or (H_canaliculatus_M_contigs49291_1_1) or (H_canaliculatus_M_contigs11116_1_1) or (H_canaliculatus_M_contigs53239_1_1) or (H_canaliculatus_M_contigs4924_1_1 and H_canaliculatus_M_contigs49291_1_1) or (H_canaliculatus_M_contigs63504_1_1) or (H_canaliculatus_M_contigs2056_1_1 and H_canaliculatus_M_contigs68533_1_1 and H_canaliculatus_M_contigs63504_1_1 and H_canaliculatus_M_contigs42719_1_1 and H_canaliculatus_M_contigs33794_1_1) or (H_canaliculatus_M_contigs32348_1_1 and H_canaliculatus_M_contigs43380_1_1 and H_canaliculatus_M_contigs51718_1_1 and H_canaliculatus_M_contigs11116_1_1).
- D-threo-isocitrate + NADP+ ⇌ 2-oxoglutarate + CO2 + NADPH in the cytosol. IDH (ambiguous), encoded by (H_canaliculatus_M_contigs14219_2_1 and H_canaliculatus_M_contigs6009_1_2) or (H_canaliculatus_M_contigs14219_2_1) or (H_canaliculatus_M_contigs6009_1_2) or (H_canaliculatus_M_contigs78215_1_1) or (H_canaliculatus_M_contigs60311_1_1) or (H_canaliculatus_M_contigs46984_1_1).
- phosphoenolpyruvate + hydrogencarbonate → phosphate + oxaloacetate in the cytosol. PEP carboxylase, encoded by (H_canaliculatus_M_contigs16692_2_1) or (H_canaliculatus_M_contigs23614_2_1) or (H_canaliculatus_M_contigs13825_1_1) or (H_canaliculatus_M_contigs33986_1_1) or (H_canaliculatus_M_contigs42396_1_1) or (H_canaliculatus_M_contigs8115_1_2) or (H_canaliculatus_M_contigs8115_1_2 and H_canaliculatus_M_contigs42396_1_1) or (H_canaliculatus_M_contigs13825_1_1 and H_canaliculatus_M_contigs7586_1_1) or (H_canaliculatus_M_contigs23614_2_1 and H_canaliculatus_M_contigs8115_1_2 and H_canaliculatus_M_contigs23614_3_1 and H_canaliculatus_M_contigs60214_1_1 and H_canaliculatus_M_contigs61222_1_1 and H_canaliculatus_M_contigs42396_1_1 and H_canaliculatus_M_contigs33986_1_1) or (H_canaliculatus_M_contigs23614_3_1) or (H_canaliculatus_M_contigs61222_1_1) or (H_canaliculatus_M_contigs44466_1_1) or (H_canaliculatus_M_contigs23614_2_1 and H_canaliculatus_M_contigs23614_3_1 and H_canaliculatus_M_contigs60214_1_1 and H_canaliculatus_M_contigs61222_1_1 and H_canaliculatus_M_contigs33986_1_1) or (H_canaliculatus_M_contigs7586_1_1) or (H_canaliculatus_M_contigs11755_1_1).
- acetyl-CoA + H2O + oxaloacetate → citrate + CoA + H+ in the cytosol. Citrate oxaloacetate-lyase ((pro-3S)-CH2COO- -> acetyl-CoA), encoded by (H_canaliculatus_M_contigs60778_1_1) or (H_canaliculatus_M_contigs169_1_1).

Genes: H_canaliculatus_M_contigs60778_1_1, H_canaliculatus_M_contigs169_1_1, H_canaliculatus_M_contigs27522_1_1, H_canaliculatus_M_contigs9165_1_1, H_canaliculatus_M_contigs9165_2_1, H_canaliculatus_M_contigs47635_1_1, H_canaliculatus_M_contigs872_5_1, H_canaliculatus_M_contigs2542_1_1, H_canaliculatus_M_contigs27085_1_1, H_canaliculatus_M_contigs40481_1_1, H_canaliculatus_M_contigs14219_2_1, H_canaliculatus_M_contigs6009_1_2, H_canaliculatus_M_contigs78215_1_1, H_canaliculatus_M_contigs60311_1_1, H_canaliculatus_M_contigs46984_1_1, H_canaliculatus_M_contigs16692_2_1, H_canaliculatus_M_contigs23614_2_1, H_canaliculatus_M_contigs13825_1_1, H_canaliculatus_M_contigs33986_1_1, H_canaliculatus_M_contigs42396_1_1, H_canaliculatus_M_contigs8115_1_2, H_canaliculatus_M_contigs7586_1_1, H_canaliculatus_M_contigs23614_3_1, H_canaliculatus_M_contigs60214_1_1, H_canaliculatus_M_contigs61222_1_1, H_canaliculatus_M_contigs44466_1_1, H_canaliculatus_M_contigs11755_1_1, H_canaliculatus_M_contigs4924_1_1, H_canaliculatus_M_contigs1494_1_1, H_canaliculatus_M_contigs33794_1_1, H_canaliculatus_M_contigs68533_1_1, H_canaliculatus_M_contigs32348_1_1, H_canaliculatus_M_contigs11116_1_1, H_canaliculatus_M_contigs51718_1_1, H_canaliculatus_M_contigs2056_1_1, H_canaliculatus_M_contigs43380_1_1, H_canaliculatus_M_contigs63504_1_1, H_canaliculatus_M_contigs42719_1_1, H_canaliculatus_M_contigs49291_1_1, H_canaliculatus_M_contigs53239_1_1